Organism: Pseudotabrizicola algicola. Proteins placed by automatic annotation (unreviewed entries).

Sub-pathway: D-alanine from L-alanine
Step 1 of 1: alanine racemase (EC 5.1.1.1). Genes: alr (G3572_05740, A0A6B3RLF0)
  L-alanine = D-alanine [RHEA:20249]

Pathway: D-alanine biosynthesis (amino-acid biosynthesis) in Pseudotabrizicola algicola.
